Pathway: Acarbose and validamycin biosynthesis - Paludibacterium flexuosum
KEGG pathway pflx00525
Organism: Paludibacterium flexuosum (Prokaryotes > Bacteria > Betaproteobacteria > Paludibacterium)
Projected from a reference pathway through KEGG orthologs, so not all of it need apply to this organism.
Only part of this genome's gene assignments is listed here.
Class: Metabolism > Biosynthesis of other secondary metabolites

## Reactions
  dTDP-glucose => dTDP-4-oxo-6-deoxy-D-glucose. dTDP-glucose <=> dTDP-4-oxo-6-deoxy-D-glucose + H2O (R06513, EC 4.2.1.46). Catalysed by dTDP-glucose 4,6-dehydratase: rfbB (THUN1379_27720).
